Nucleotide excision repair - Bradyrhizobium symbiodeficiens
KEGG pathway bsym03420
Organism: Bradyrhizobium symbiodeficiens (Prokaryotes > Bacteria > Alphaproteobacteria > Bradyrhizobium)
The steps and any description are KEGG's general ones. This genome's genes are matched to them by orthology.
Class: Genetic Information Processing > Replication and repair

[Genes]
mfd (CIT39_14875): transcription-repair coupling factor [K03723; EC 5.6.2.4]
CIT39_15105: DEAD/DEAH box helicase [K03723; EC 5.6.2.4]
uvrA (CIT39_23110): excinuclease ABC subunit UvrA [K03701]
uvrA (CIT39_15290): excinuclease ABC subunit UvrA [K03701]
uvrB (CIT39_02680): excinuclease ABC subunit UvrB [K03702]
uvrC (CIT39_02470): excinuclease ABC subunit UvrC [K03703]
CIT39_23630: UvrD-helicase domain-containing protein [K03657; EC 5.6.2.4]
CIT39_18790: ATP-dependent helicase [K03657; EC 5.6.2.4]
ligA (CIT39_23770): NAD-dependent DNA ligase LigA [K01972; EC 6.5.1.2]
